Fatty Acid Degradation in Mycobacterium hiberniae ATCC 49874
Subsystem of EMBL GEMs Mycobacterium hiberniae ATCC 49874, a genome-scale metabolic model of Mycobacterium hiberniae ATCC 49874. It holds 3 reactions and 9 genes.
The model file names no subsystems; reactions are grouped by the subsystem or pathway that their identifiers have in BiGG, VMH, KEGG or MetaCyc, so a group may be only a fragment of its pathway.

1. Acyl-CoA dehydrogenase (butanoyl-CoA), EC 1.3.99.2
   Crotonoyl-CoA + H+ + NADH -> Butanoyl-CoA + NAD+  (cytosol)
   Genes: WP_085134302.1 or WP_085134548.1 or WP_085134696.1 or WP_085136934.1

2. Acyl-CoA dehydrogenase (hexanoyl-CoA), EC 1.3.1.44
   H+ + Trans-Hex-2-enoyl-CoA + NADH -> Hexanoyl-CoA (n-C6:0CoA) + NAD+  (cytosol)
   Genes: WP_085134302.1 or WP_085136934.1

3. Fatty acid  CoA ligase  tetradecanoate
   ATP + CoA + Tetradecanoate (n-C14:0) -> AMP + Diphosphate + Tetradecanoyl-CoA (n-C14:0CoA)  (cytosol)
   Genes: WP_085134011.1 or WP_085134932.1 or WP_085136032.1 or WP_085136189.1 or WP_085137817.1